Vitamin B6 metabolism - Hymenobacter psoromatis
KEGG pathway hyp00750
Organism: Hymenobacter psoromatis (Prokaryotes > Bacteria > Bacteroidota > Hymenobacter)
Genes are placed on KEGG's reference pathway by orthology. The organism may not use every step.
Class: Metabolism > Metabolism of cofactors and vitamins

## Reactions
2-Oxo-3-hydroxy-4-phosphobutanoate <=> O-Phospho-4-hydroxy-L-threonine. O-Phospho-4-hydroxy-L-threonine + 2-Oxoglutarate <=> 2-Oxo-3-hydroxy-4-phosphobutanoate + L-Glutamate (R05085, EC 2.6.1.52). Catalysed by phosphoserine aminotransferase: A0257_01370.
3-Amino-2-oxopropyl phosphate => Pyridoxine phosphate. 3-Amino-2-oxopropyl phosphate + 1-Deoxy-D-xylulose 5-phosphate <=> Pyridoxine phosphate + Orthophosphate + 2 H2O (R05838, EC 2.6.99.2). Catalysed by pyridoxine 5-phosphate synthase: A0257_15440.
Pyridoxine phosphate => Pyridoxal phosphate. Pyridoxine phosphate + Oxygen <=> Hydrogen peroxide + Pyridoxal phosphate (R00278, EC 1.4.3.5). Catalysed by pyridoxamine 5'-phosphate oxidase: A0257_03520.
O-Phospho-4-hydroxy-L-threonine => 4-Hydroxy-L-threonine. O-Phospho-4-hydroxy-L-threonine + H2O <=> 4-Hydroxy-L-threonine + Orthophosphate (R05086, EC 4.2.3.1). Catalysed by threonine synthase: A0257_10770, A0257_17895.
Pyridoxine <=> Pyridoxal. Pyridoxine + NADP+ <=> Pyridoxal + NADPH + H+ (R01708, EC 1.1.1.65). Catalysed by pyridoxine 4-dehydrogenase: A0257_11350, A0257_05925, A0257_02875, A0257_04135, A0257_09765, A0257_16340.
Pyridoxine <=> Pyridoxal. Pyridoxine + Oxygen <=> Pyridoxal + Hydrogen peroxide (R01711, EC 1.4.3.5). Catalysed by pyridoxamine 5'-phosphate oxidase: A0257_03520.
Pyridoxamine phosphate => Pyridoxal phosphate. Pyridoxamine phosphate + H2O + Oxygen <=> Pyridoxal phosphate + Ammonia + Hydrogen peroxide (R00277, EC 1.4.3.5). Catalysed by pyridoxamine 5'-phosphate oxidase: A0257_03520.
Pyridoxamine <=> Pyridoxal. Pyridoxamine + H2O + Oxygen <=> Pyridoxal + Ammonia + Hydrogen peroxide (R01710, EC 1.4.3.5). Catalysed by pyridoxamine 5'-phosphate oxidase: A0257_03520.
